Clusters of the STRING functional association network
Organism: Arabidopsis thaliana
Each line gives the genes, then the name.

MTE17.27, F1M20.1, F4IDZ7_ARATH, F17I23.350, MSF3.21, MORF6, D6PKL3, Q1H557_ARATH, MNC17.24, D6PKL2, Q84JE0_ARATH, SINAT3, F28N24.26, GAT1_2.1, MUB2, B'THETA, BRN1, CPK29, LRR-RLK-9, K12B20.7, ABIL4, DI19-7, PP7, RBG6, LTP3, F7P12.13, GPK1, Q9LTX1_ARATH, PLL2, EMB1923, HERK2, T20G20.7, DGR1, D6PKL1, INP1, F15B8.50 -> Mostly uncharacterized, incl. Basipetal auxin transport, and Blue light signaling pathway
F1M20.1, F4IDZ7_ARATH, F17I23.350, MSF3.21, MORF6, D6PKL3, Q1H557_ARATH, D6PKL2, SINAT3, F28N24.26, MUB2, B'THETA, CPK29, LRR-RLK-9, K12B20.7, ABIL4, DI19-7, PP7, RBG6, F7P12.13, GPK1, Q9LTX1_ARATH, PLL2, HERK2, INP1, F15B8.50 -> Mostly uncharacterized, incl. Basipetal auxin transport, and Blue light signaling pathway
F4IDZ7_ARATH, MSF3.21, F28N24.26, MUB2, CPK29, ABIL4, DI19-7, PP7, RBG6, Q9LTX1_ARATH, HERK2 -> Mostly uncharacterized, incl. PP7, metallophosphatase domain, and Negative regulation of mRNA processing
F4IDZ7_ARATH, MSF3.21, F28N24.26, MUB2, Q9LTX1_ARATH -> Mixed, incl. Negative regulation of mRNA processing, and Protection from non-homologous end joining at telomere
F1M20.1, MORF6, D6PKL3, D6PKL2, SINAT3, B'THETA, LRR-RLK-9, F7P12.13, GPK1, PLL2, INP1, F15B8.50 -> Mixed, incl. Basipetal auxin transport, and Positive regulation of lipid catabolic process
F1M20.1, MORF6, SINAT3, LRR-RLK-9, F7P12.13, F15B8.50 -> Mixed, incl. MORF/ORRM1/DAG-like, and Seven in absentia protein family
F16G20.240, MCM23.1, RH32, T10K17.150, T4P13.15 -> Mixed, incl. Helicase, and NUC173 domain
D6PKL3, D6PKL2, B'THETA, GPK1, PLL2, INP1 -> Mixed, incl. Positive regulation of lipid catabolic process, and Basipetal auxin transport
MTE17.27, MNC17.24, Q84JE0_ARATH, GAT1_2.1, BRN1, LTP3, EMB1923, T20G20.7, DGR1, D6PKL1 -> Mixed, incl. Paraneoplastic encephalomyelitis antigen, and Peptidase C26, gamma-glutamyl-gamma-aminobutyrate hydrolase PuuD-like
GAT1_2.1, LTP3, EMB1923, T20G20.7, D6PKL1 -> Mixed, incl. Peptidase C26, gamma-glutamyl-gamma-aminobutyrate hydrolase PuuD-like, and Basipetal auxin transport
AT3G61480, F22C12.29, MEE18, F4I3K4_ARATH, F4IY34_ARATH, ET2, SD11, T32F12.4, TET14, TET16, RTNLB6, RH37, PDLP5, AT3G14780, PDLP1, RH11, TET8, K21L19.12, CALS1, RABA4C, K21L19.1, BG_PPAP, K19M22.18, TRN1-2, MZF18.11, ATCRT1, T5I8.2, PDCB1, MJK13.14, UGT75B1, TET4, CALS4, CALS8, CALS3, CALS6, TET9, TET3, T14D3.160, F15G16.200, CALS11, CALS9, CALS7, CALS10, CALS2, TET7, F4F15.170, ANN1, ANN2, CALS12, F12A24.5 -> Mixed, incl. Glycosyl transferase, family 48, and Tetraspani, plant
AT3G61480, F22C12.29, MEE18, F4IY34_ARATH, ET2, T32F12.4, TET14, TET16, RH37, PDLP5, AT3G14780, PDLP1, RH11, TET8, CALS1, RABA4C, BG_PPAP, K19M22.18, TRN1-2, ATCRT1, PDCB1, UGT75B1, TET4, CALS4, CALS8, CALS3, CALS6, TET9, T14D3.160, F15G16.200, CALS11, CALS9, CALS7, CALS10, CALS2, TET7, F4F15.170, ANN1, ANN2, CALS12 -> Mixed, incl. Glycosyl transferase, family 48, and Tetraspani, plant
AT3G61480, F22C12.29, MEE18, F4IY34_ARATH, ET2, T32F12.4, PDLP5, AT3G14780, PDLP1, CALS1, RABA4C, BG_PPAP, ATCRT1, PDCB1, UGT75B1, CALS4, CALS8, CALS3, CALS6, T14D3.160, F15G16.200, CALS11, CALS9, CALS7, CALS10, CALS2, F4F15.170, CALS12 -> Mixed, incl. Glycosyl transferase, family 48, and Serpin, conserved site
AT3G61480, F22C12.29, ET2, T32F12.4, PDLP5, AT3G14780, PDLP1, CALS1, RABA4C, BG_PPAP, ATCRT1, PDCB1, UGT75B1, CALS4, CALS8, CALS3, CALS6, T14D3.160, CALS7, CALS10, CALS2, F4F15.170, CALS12 -> Mixed, incl. Glycosyl transferase, family 48, and Serpin, conserved site
ET2, PDLP5, PDLP1, CALS1, RABA4C, BG_PPAP, PDCB1, UGT75B1, CALS8, CALS3, CALS7, CALS10, CALS12 -> Mixed, incl. Glycosyl transferase, family 48, and UDP-glucose:4-aminobenzoate acylglucosyltransferase activity
PDLP5, PDLP1, CALS1, BG_PPAP, PDCB1, CALS3 -> Vta1 like, and Cell junction
AT3G61480, F22C12.29, T32F12.4, AT3G14780, CALS4, CALS6, T14D3.160, CALS2 -> Vta1/Callose synthase, N-terminal domain superfamily, and Serpin, conserved site
TET14, TET16, RH37, RH11, TET8, K19M22.18, TRN1-2, TET4, TET9, TET7, ANN1, ANN2 -> Tetraspani, plant, and Phloem unloading
TET16, RH37, RH11, TET8, TET9, ANN1, ANN2 -> Mixed, incl. Phloem unloading, and Ded1/Dbp1, DEAD-box helicase domain
TET14, K19M22.18, TRN1-2, TET4, TET7 -> Mixed, incl. Tetraspanin, conserved site, and Mitochondrial 28S ribosomal protein S34
F4I3K4_ARATH, SD11, RTNLB6, K21L19.12, K21L19.1, MZF18.11, T5I8.2, MJK13.14, TET3, F12A24.5 -> Mixed, incl. Receptor-like protein kinase ANXUR1-like, and Protein of unknown function (DUF1218)
F4I3K4_ARATH, RTNLB6, T5I8.2, MJK13.14, TET3 -> Mixed, incl. Receptor-like protein kinase ANXUR1-like, and Protein of unknown function (DUF1218)
PDLP3, F20B18.130, PDLP4, PDLP2, UMAMIT22, GDU4, SULTR3;5, FTIP4, CRRSP6, F25G13.40, PDLP6 -> Mixed, incl. Movement in host, and Shoot apical meristem development
PDLP3, F20B18.130, PDLP4, PDLP2, SULTR3;5, CRRSP6 -> Movement in host, and STAS domain
AT2G10553, F1C9.16, F24J7.162, RH1, RH17 -> Mixed, incl. DEAD/H-box RNA helicase binding, and Domain of unknown function DUF4217
AT1G16225, GC6, SYP23, GOS12, VAMP725, VPS45, SYP124, SYP41, F28M20.70, VAMP722, SYP22, MIJ24.100, SYP21, F6N23.13, F12A21.19, SYP132, NPSN11, SYP61, SEC22, BET12, SYP73, SYP72, SYP52, SYP24, SYP31, MEMB12, PEN1, SYP32, GOS11, NPSN12, NPSN13, YKT62, VTI13, ASNAP1, NSF, BET11, VAMP727, VAMP726, SNAP33, SYP51, SNAP29, VTI12, VTI11, SYP71, MEMB11, SLY1, GSNAP, ASNAP2, SYP43, SYP122, SYP42, SYP125, SYP112, SYP123, YKT61, SYP121, VAMP721 -> SNARE complex, and Synaptobrevin-like
AT1G16225, SYP23, VPS45, SYP41, VAMP722, SYP22, MIJ24.100, SYP132, NPSN11, SYP61, SYP73, SYP72, SYP52, SYP24, PEN1, NPSN12, NPSN13, VTI13, VAMP727, SNAP33, SYP51, SNAP29, VTI12, VTI11, SYP71, SYP43, SYP122, SYP42, SYP112, SYP123, SYP121, VAMP721 -> Target SNARE coiled-coil homology domain, and Vesicle transport v-SNARE, N-terminal
SYP23, VPS45, SYP41, SYP22, SYP61, SYP73, SYP72, SYP52, NPSN12, NPSN13, VTI13, VAMP727, SYP51, SNAP29, VTI12, VTI11, SYP43, SYP42, SYP112, SYP123 -> Syntaxin/epimorphin, conserved site, and Snare region anchored in the vesicle membrane C-terminus
SYP23, VPS45, SYP41, SYP22, SYP61, SYP52, VTI13, VAMP727, SYP51, VTI12, VTI11, SYP43, SYP42 -> SNARE, and Regulation of vesicle fusion
VPS45, SYP41, SYP61, VTI12, SYP43 -> trans-Golgi network membrane organization, and Regulation of vesicle fusion
VAMP722, SYP24, PEN1, SNAP33, SYP121, VAMP721 -> Tricyclic triterpenoid biosynthetic process, and Helical region found in SNAREs
GOS12, F28M20.70, SYP21, SEC22, BET12, SYP31, MEMB12, SYP32, GOS11, YKT62, ASNAP1, NSF, BET11, MEMB11, GSNAP, ASNAP2, YKT61 -> Intra-Golgi traffic, and BET1, SNARE domain
GOS12, SEC22, BET12, SYP31, MEMB12, SYP32, GOS11, YKT62, BET11, MEMB11, YKT61 -> Mixed, incl. Snare region anchored in the vesicle membrane C-terminus, and YKT6, SNARE motif
SEC22, SYP32, GOS11, BET11, MEMB11, YKT61 -> Mixed, incl. YKT6, SNARE motif, and BET1, SNARE domain
GOS12, BET12, SYP31, MEMB12, YKT62 -> Mixed, incl. YKT6, SNARE motif, and BET1, SNARE domain
F15I1.20, F17P19.17, ZW10, SYP81, AtSec20, LD, Q6NKR3_ARATH, MAG2L, MIP2, MAG2 -> Mixed, incl. Dsl1/NZR complex, and Membrane fusion protein Use1
ZW10, SYP81, AtSec20, MIP2, MAG2 -> Dsl1/NZR complex, and Sec20
F13G24.90, F23J3.90, MAF19.20, MZA15.15, MOP10.11, F10B6.4 -> Mostly uncharacterized, incl. Myosin II binding
F2J10.3, COG3, F8A12.19, F27A10.1, COG2, VPS54, F21B23.3, RABH1B, VPS51, VPS53, GC5, GB1-2, COG6, COG8, COG4, F3D13.1, F5M15.14, T1E2.18, GRIP, VPS52, COG5, COG1, COG7, P2-2, F14F18.160, RABA4E -> Retrograde transport at the Trans-Golgi-Network, and Protein localization to Golgi apparatus
F2J10.3, COG3, F8A12.19, COG2, VPS54, F21B23.3, VPS51, VPS53, GB1-2, COG6, COG8, COG4, F3D13.1, F5M15.14, T1E2.18, VPS52, COG5, COG1, COG7, P2-2, F14F18.160 -> Retrograde transport at the Trans-Golgi-Network, and Protein localization to Golgi apparatus
